L-phenylalanine biosynthesis in Penicillium nalgiovense

Class: Amino-acid biosynthesis. Proteins placed by automatic annotation (unreviewed entries).

Sub-pathway: phenylpyruvate from prephenate
Step 1 of 1: prephenate dehydratase (EC 4.2.1.51). Genes: PENNAL_c0015G09459 (A0A1V6YNM4)
  prephenate + H(+) = 3-phenylpyruvate + CO2 + H2O [RHEA:21648]
